Membrane Lipid Metabolism in Sporomusa acidovorans Mol
Subsystem of EMBL GEMs Sporomusa acidovorans Mol, a genome-scale metabolic model of Sporomusa acidovorans Mol. It holds 42 reactions and 20 genes.
The model file names no subsystems; reactions are grouped by the subsystem or pathway that their identifiers have in BiGG, VMH, KEGG or MetaCyc, so a group may be only a fragment of its pathway.

reaction | equation | compartment | EC | gene rule | PMID
ACCOAC: Acetyl-CoA carboxylase | Acetyl-CoA + ATP + Bicarbonate => ADP + H+ + Malonyl-CoA + Phosphate | cytosol | 6.4.1.2 | WP_093794938.1 and WP_093796022.1 | -
MCOATA: Malonyl-CoA-ACP transacylase | Acyl carrier protein + Malonyl-CoA <=> CoA + Malonyl-[acyl-carrier protein] | cytosol | 2.3.1.86 | WP_093791859.1 or (WP_084575468.1 and WP_093791859.1) | -
KAS14: Beta-ketoacyl-ACP synthase | Acetyl-ACP + H+ + Malonyl-[acyl-carrier protein] => Acyl carrier protein + Acetoacetyl-ACP + CO2 | cytosol | 2.3.1.86 | WP_093791854.1 or WP_093791862.1 or WP_093792979.1 or (WP_093791854.1 and WP_093794997.1) | -
ACOATA: Acetyl-CoA ACP transacylase | Acyl carrier protein + Acetyl-CoA <=> Acetyl-ACP + CoA | cytosol | 2.3.1.86 | WP_093791854.1 or WP_093791862.1 or WP_093792979.1 or WP_093794383.1 or WP_093794997.1 or (WP_084575468.1 and WP_093792979.1) | -
KAS15: Beta-ketoacyl-ACP synthase (2) | Acetyl-CoA + H+ + Malonyl-[acyl-carrier protein] => Acetoacetyl-ACP + CO2 + CoA | cytosol | 2.3.1.180 | WP_093791854.1 or WP_093791862.1 or WP_093792979.1 or WP_093794383.1 or WP_093796648.1 or (WP_093791854.1 and WP_093794997.1) | -
KAS16: 3-hydroxy-myristoyl-ACP synthesis | Dodecanoyl-ACP (n-C12:0ACP) + 2 H+ + Malonyl-[acyl-carrier protein] + NADPH => (R)-3-Hydroxytetradecanoyl-[acyl-carrier protein] + Acyl carrier protein + CO2 + NADP+ | cytosol | - | (WP_093791854.1 and WP_093791857.1 and WP_093794997.1) or (WP_093791854.1 and WP_093793662.1 and WP_093794997.1) or (WP_093791854.1 and WP_093794997.1 and WP_093796472.1) | -
MACPD: Malonyl-ACP decarboxylase | H+ + Malonyl-[acyl-carrier protein] => Acetyl-ACP + CO2 | cytosol | 4.1.1.87 | WP_093791854.1 or WP_093791862.1 or WP_093792979.1 | -
ACOAD1f: Acyl-CoA dehydrogenase (butanoyl-CoA) | Butanoyl-CoA + FAD <=> Crotonoyl-CoA + FADH2 | cytosol | 1.3.99.3 | WP_093792323.1 or WP_093793189.1 or WP_093797359.1 | -
ECOAH1: 3-hydroxyacyl-CoA dehydratase (3-hydroxybutanoyl-CoA) | (S)-3-Hydroxybutanoyl-CoA <=> Crotonoyl-CoA + H2O | cytosol | 4.2.1.55 | WP_093793191.1 or WP_093796215.1 | -
ACOAD2f: Acyl-CoA dehydrogenase (hexanoyl-CoA) | FAD + Hexanoyl-CoA (n-C6:0CoA) <=> FADH2 + Trans-Hex-2-enoyl-CoA | cytosol | 1.3.99.3 | WP_093792323.1 or WP_093793189.1 or WP_093797359.1 | -
ECOAH2: 3-hydroxyacyl-CoA dehydratase (3-hydroxyhexanoyl-CoA) | (S)-3-Hydroxyhexanoyl-CoA <=> H2O + Trans-Hex-2-enoyl-CoA | cytosol | 4.2.1.74 | WP_093793191.1 or WP_093796215.1 | -
ACOAD3f: Acyl-CoA dehydrogenase (octanoyl-CoA) | FAD + Octanoyl-CoA (n-C8:0CoA) <=> FADH2 + Trans-Oct-2-enoyl-CoA | cytosol | 1.3.99.3 | WP_093793189.1 or WP_093797359.1 | -
ECOAH3: 3-hydroxyacyl-CoA dehydratase (3-hydroxyoctanoyl-CoA) | (S)-3-Hydroxyoctanoyl-CoA <=> H2O + Trans-Oct-2-enoyl-CoA | cytosol | 4.2.1.74 | WP_093793191.1 or WP_093796215.1 | -
ACOAD4f: Acyl-CoA dehydrogenase (decanoyl-CoA) | Decanoyl-CoA (n-C10:0CoA) + FAD <=> Trans-Dec-2-enoyl-CoA + FADH2 | cytosol | 1.3.99.3 | WP_093793189.1 or WP_093797359.1 | -
ECOAH4: 3-hydroxyacyl-CoA dehydratase (3-hydroxydecanoyl-CoA) | (S)-3-Hydroxydecanoyl-CoA <=> Trans-Dec-2-enoyl-CoA + H2O | cytosol | 4.2.1.74 | WP_093793191.1 or WP_093796215.1 | -
ACOAD5f: Acyl-CoA dehydrogenase (dodecanoyl-CoA) | Dodecanoyl-CoA (n-C12:0CoA) + FAD => Trans-Dodec-2-enoyl-CoA + FADH2 | cytosol | 1.3.99.3 | WP_093793189.1 or WP_093797359.1 | -
ECOAH5: 3-hydroxyacyl-CoA dehydratase (3-hydroxydodecanoyl-CoA) | (S)-3-Hydroxydodecanoyl-CoA <=> Trans-Dodec-2-enoyl-CoA + H2O | cytosol | 4.2.1.74 | WP_093793191.1 or WP_093796215.1 | -
ACOAD6f: Acyl-CoA dehydrogenase (tetradecanoyl-CoA) | FAD + Tetradecanoyl-CoA (n-C14:0CoA) <=> FADH2 + Trans-Tetradec-2-enoyl-CoA | cytosol | 1.3.99.3 | WP_093793189.1 or WP_093797359.1 | -
CTECOAI6: 3-cis-2-trans-enoyl-CoA isomerase | Tetradecenoyl-CoA (n-C14:1CoA) <=> Trans-Tetradec-2-enoyl-CoA | cytosol | 5.3.3.8 | WP_093793191.1 or WP_093793557.1 or WP_093796215.1 | -
ECOAH6: 3-hydroxyacyl-CoA dehydratase (3-hydroxytetradecanoyl-CoA) | (S)-3-Hydroxytetradecanoyl-CoA <=> H2O + Trans-Tetradec-2-enoyl-CoA | cytosol | 4.2.1.74 | WP_093793191.1 or WP_093796215.1 | -
ACOAD7f: Acyl-CoA dehydrogenase (hexadecanoyl-CoA) | FAD + Palmitoyl-CoA (n-C16:0CoA) <=> FADH2 + Trans-Hexadec-2-enoyl-CoA | cytosol | 1.3.99.3 | WP_093793189.1 or WP_093797359.1 | -
CTECOAI7: 3-cis-2-trans-enoyl-CoA isomerase | Hexadecenoyl-CoA (n-C16:1CoA) <=> Trans-Hexadec-2-enoyl-CoA | cytosol | 5.3.3.8 | WP_093793191.1 or WP_093793557.1 or WP_093796215.1 | -
ECOAH7: 3-hydroxyacyl-CoA dehydratase (3-hydroxyhexadecanoyl-CoA) | (S)-3-Hydroxyhexadecanoyl-CoA <=> H2O + Trans-Hexadec-2-enoyl-CoA | cytosol | 4.2.1.74 | WP_093793191.1 or WP_093796215.1 | -
ACOAD8f: Acyl-CoA dehydrogenase (octadecanoyl-CoA) | FAD + Stearoyl-CoA (n-C18:0CoA) <=> FADH2 + Trans-Octadec-2-enoyl-CoA | cytosol | - | WP_093793189.1 or WP_093797359.1 | -
CTECOAI8: 3-cis-2-trans-enoyl-CoA isomerase | Octadecenoyl-CoA (n-C18:1CoA) <=> Trans-Octadec-2-enoyl-CoA | cytosol | 5.3.3.8 | WP_093793191.1 or WP_093793557.1 or WP_093796215.1 | -
ECOAH8: 3-hydroxyacyl-CoA dehydratase (3-hydroxyoctadecanoyl-CoA) | (S)-3-Hydroxyoctadecanoyl-CoA <=> H2O + Trans-Octadec-2-enoyl-CoA | cytosol | 4.2.1.134 | WP_093793191.1 or WP_093796215.1 | -
HACD1: 3-hydroxyacyl-CoA dehydrogenase (acetoacetyl-CoA) | Acetoacetyl-CoA + H+ + NADH <=> (S)-3-Hydroxybutanoyl-CoA + NAD+ | cytosol | 1.1.1.35 | WP_093797344.1 | -
HACD1i: 3-hydroxyacyl-CoA dehydrogenase (acetoacetyl-CoA) | (S)-3-Hydroxybutanoyl-CoA + NAD+ => Acetoacetyl-CoA + H+ + NADH | cytosol | 1.1.1.35 | WP_093793557.1 | -
HACD2: 3-hydroxyacyl-CoA dehydrogenase (3-oxohexanoyl-CoA) | 3-Oxohexanoyl-CoA + H+ + NADH <=> (S)-3-Hydroxyhexanoyl-CoA + NAD+ | cytosol | 1.1.1.35 | WP_093797344.1 | -
HACD2i: 3-hydroxyacyl-CoA dehydrogenase (3-oxohexanoyl-CoA) | (S)-3-Hydroxyhexanoyl-CoA + NAD+ => 3-Oxohexanoyl-CoA + H+ + NADH | cytosol | 1.1.1.35 | WP_093793557.1 | -
HACD3: 3-hydroxyacyl-CoA dehydrogenase (3-oxooctanoyl-CoA) | 3-Oxooctanoyl-CoA + H+ + NADH <=> (S)-3-Hydroxyoctanoyl-CoA + NAD+ | cytosol | 1.1.1.35 | WP_093797344.1 | -
HACD3i: 3-hydroxyacyl-CoA dehydrogenase (3-oxooctanoyl-CoA) | (S)-3-Hydroxyoctanoyl-CoA + NAD+ => 3-Oxooctanoyl-CoA + H+ + NADH | cytosol | 1.1.1.35 | WP_093793557.1 | -
HACD4: 3-hydroxyacyl-CoA dehydrogenase (3-oxodecanoyl-CoA) | 3-Oxodecanoyl-CoA + H+ + NADH <=> (S)-3-Hydroxydecanoyl-CoA + NAD+ | cytosol | 1.1.1.35 | WP_093797344.1 | -
HACD4i: 3-hydroxyacyl-CoA dehydrogenase (3-oxodecanoyl-CoA) | (S)-3-Hydroxydecanoyl-CoA + NAD+ => 3-Oxodecanoyl-CoA + H+ + NADH | cytosol | 1.1.1.35 | WP_093793557.1 | -
HACD5: 3-hydroxyacyl-CoA dehydrogenase (3-oxododecanoyl-CoA) | 3-Oxododecanoyl-CoA + H+ + NADH <=> (S)-3-Hydroxydodecanoyl-CoA + NAD+ | cytosol | 1.1.1.35 | WP_093797344.1 | -
HACD5i: 3-hydroxyacyl-CoA dehydrogenase (3-oxododecanoyl-CoA) | (S)-3-Hydroxydodecanoyl-CoA + NAD+ => 3-Oxododecanoyl-CoA + H+ + NADH | cytosol | 1.1.1.35 | WP_093793557.1 | -
HACD6: 3-hydroxyacyl-CoA dehydrogenase (3-oxotetradecanoyl-CoA) | 3-Oxotetradecanoyl-CoA + H+ + NADH <=> (S)-3-Hydroxytetradecanoyl-CoA + NAD+ | cytosol | 1.1.1.35 | WP_093797344.1 | -
HACD6i: 3-hydroxyacyl-CoA dehydrogenase (3-oxotetradecanoyl-CoA) | (S)-3-Hydroxytetradecanoyl-CoA + NAD+ => 3-Oxotetradecanoyl-CoA + H+ + NADH | cytosol | 1.1.1.35 | WP_093793557.1 | -
HACD7: 3-hydroxyacyl-CoA dehydrogenase (3-oxohexadecanoyl-CoA) | 3-Oxohexadecanoyl-CoA + H+ + NADH <=> (S)-3-Hydroxyhexadecanoyl-CoA + NAD+ | cytosol | 1.1.1.35 | WP_093797344.1 | -
HACD7i: 3-hydroxyacyl-CoA dehydrogenase (3-oxohexadecanoyl-CoA) | (S)-3-Hydroxyhexadecanoyl-CoA + NAD+ => 3-Oxohexadecanoyl-CoA + H+ + NADH | cytosol | 1.1.1.35 | WP_093793557.1 | -
HACD8: 3-hydroxyacyl-CoA dehydrogenase (3-oxooctadecanoyl-CoA), peroxisomal | 3-Oxooctadecanoyl-CoA + H+ + NADH <=> (S)-3-Hydroxyoctadecanoyl-CoA + NAD+ | cytosol | 1.1.1.35 | WP_093797344.1 | -
HACD8i: 3-hydroxyacyl-CoA dehydrogenase (3-oxooctadecanoyl-CoA) | (S)-3-Hydroxyoctadecanoyl-CoA + NAD+ => 3-Oxooctadecanoyl-CoA + H+ + NADH | cytosol | 1.1.1.35 | WP_093793557.1 | -

Genes: WP_093794938.1, WP_093796022.1, WP_093792323.1, WP_093793189.1, WP_093797359.1, WP_093791854.1, WP_093791862.1, WP_093792979.1, WP_093794383.1, WP_093794997.1, WP_084575468.1, WP_093793191.1, WP_093793557.1, WP_093796215.1, WP_093797344.1, WP_093796648.1, WP_093791857.1, WP_093793662.1, WP_093796472.1, WP_093791859.1